Pentose and glucuronate interconversions - Mumia sp. ZJ1417
KEGG pathway muz00040
Organism: Mumia sp. ZJ1417 (Prokaryotes > Bacteria > Actinomycetota > Mumia)
The steps and any description are KEGG's general ones. This genome's genes are matched to them by orthology.
Class: Metabolism > Carbohydrate metabolism

## Reactions
- UDP-glucose <=> UDP-glucuronate. UDP-glucose + H2O + 2 NAD+ <=> UDP-glucuronate + 2 NADH + 2 H+ (R00286, EC 1.1.1.22). Catalysed by UDPglucose 6-dehydrogenase: H4N58_02640.
- D-Xylulose <=> D-Xylulose 5-phosphate. ATP + D-Xylulose <=> ADP + D-Xylulose 5-phosphate (R01639, EC 2.7.1.17). Catalysed by xylulokinase: xylB (H4N58_02435).
- D-Glucose 1-phosphate => UDP-glucose. UTP + D-Glucose 1-phosphate <=> Diphosphate + UDP-glucose (R00289, EC 2.7.7.9). Catalysed by UTP--glucose-1-phosphate uridylyltransferase: H4N58_03920.
- L-Xylulose <=> L-Xylulose 1-phosphate. ATP + L-Xylulose <=> ADP + L-Xylulose 1-phosphate (R01902, EC 2.7.1.5). Catalysed by rhamnulokinase: H4N58_19665.
- L-Xylulose <=> L-Lyxose (R01906, EC 5.3.1.-). Catalysed by L-rhamnose isomerase / sugar isomerase: rhaI (H4N58_19675).
- D-Xylose <=> D-Xylulose (R01432, EC 5.3.1.5). Catalysed by xylose isomerase: H4N58_02440.
- D-Ribulose 5-phosphate <=> D-Xylulose 5-phosphate (R01529, EC 5.1.3.1). Catalysed by ribulose-phosphate 3-epimerase: rpe (H4N58_09175).
- D-Ribitol 5-phosphate <=> D-Ribulose 5-phosphate. D-Ribitol 5-phosphate + NADP+ <=> D-Ribulose 5-phosphate + NADPH + H+ (R01525, EC 1.1.1.405). Catalysed by ribitol-5-phosphate 2-dehydrogenase (NADP+) / D-ribitol-5-phosphate cytidylyltransferase: H4N58_06600.
- D-Ribulose <=> D-Ribulose 5-phosphate. ATP + D-Ribulose <=> ADP + D-Ribulose 5-phosphate (R01526, EC 2.7.1.47). Catalysed by D-ribulokinase: H4N58_13400.
- D-Ribitol 5-phosphate <=> CDP-ribitol. CTP + D-Ribitol 5-phosphate <=> Diphosphate + CDP-ribitol (R02921, EC 2.7.7.40). Catalysed by ribitol-5-phosphate 2-dehydrogenase (NADP+) / D-ribitol-5-phosphate cytidylyltransferase: H4N58_06600.
